L-threonine degradation via oxydo-reductase pathway in Flavobacterium fluvii

Class: Amino-acid degradation. Proteins placed by automatic annotation (unreviewed entries).

Sub-pathway: glycine from L-threonine
Step 2 of 2: glycine C-acetyltransferase (EC 2.3.1.29). Genes: kbl (SAMN05443549_101346, A0A1M5EI02), kbl (SAMN05443549_10495, A0A1M5JVW6)
  glycine + acetyl-CoA = (2S)-2-amino-3-oxobutanoate + CoA [RHEA:20736]
